Pathway: Exopolysaccharide biosynthesis - Echinicola soli
KEGG pathway echi00543
Organism: Echinicola soli (Prokaryotes > Bacteria > Bacteroidota > Echinicola)
Projected from a reference pathway through KEGG orthologs, so not all of it need apply to this organism.
Only part of this genome's gene assignments is listed here.
Class: Metabolism > Glycan biosynthesis and metabolism

[Genes]
- FKX85_01075: serine acetyltransferase [K00640; EC 2.3.1.30]
- FKX85_09725: serine acetyltransferase [K00640; EC 2.3.1.30]
- FKX85_14010: serine acetyltransferase [K00640; EC 2.3.1.30]
- FKX85_00300: undecaprenyl\/decaprenyl-phosphate alpha-N-acetylglucosaminyl 1-phosphate transferase [K02851; EC 2.7.8.33, 2.7.8.35]
- FKX85_11370: undecaprenyl\/decaprenyl-phosphate alpha-N-acetylglucosaminyl 1-phosphate transferase [K02851; EC 2.7.8.33, 2.7.8.35]
- FKX85_20275: undecaprenyl\/decaprenyl-phosphate alpha-N-acetylglucosaminyl 1-phosphate transferase [K02851; EC 2.7.8.33, 2.7.8.35]
- FKX85_19550: glycosyltransferase family 4 protein [K13658; EC 2.4.1.251]
